MapMan bin: External stimuli response > light > UV-A/blue light > zeitlupe-mediated photoperception
Species: Ananas comosus
Database: MapMan bin assignment (PLAZA 5.0)
Identifier: 26.1.2.3
Parent bin: External stimuli response > light > UV-A/blue light
Child terms with annotated genes: External stimuli response > light > UV-A/blue light > zeitlupe-mediated photoperception > substrate adaptor of SCF E3 ubiquitin ligase complex (ADO) (2); External stimuli response > light > UV-A/blue light > zeitlupe-mediated photoperception > regulator protein (GIGANTEA) (1)

External stimuli response > light > UV-A/blue light > zeitlupe-mediated photoperception > substrate adaptor of SCF E3 ubiquitin ligase complex (ADO) (2):
- Aco000252
- Aco025121

External stimuli response > light > UV-A/blue light > zeitlupe-mediated photoperception > regulator protein (GIGANTEA) (1):
- Aco014347
